Sucrose biosynthesis in Tolypothrix tenuis PCC 7101

Class: Glycan biosynthesis. Proteins placed by automatic annotation (unreviewed entries).

Sub-pathway: sucrose from D-fructose 6-phosphate and UDP-alpha-D-glucose
Step 2 of 2: sucrose-phosphate phosphatase (EC 3.1.3.24). Genes: NIES37_29420 (A0A1Z4MZS0)
  sucrose 6(F)-phosphate + H2O = sucrose + phosphate [RHEA:19289]
